Organism: Oryza brachyantha
Source: MapMan bin assignment (PLAZA 5.0)

Genes assigned to this bin (1):
- LOC102710426 (chromatin assembly factor 1 subunit FAS2 homolog)

MapMan bin: Chromatin organisation > histone chaperone activities > CAF1 histone chaperone complex > component CAF1b/FAS2
Identifier: 12.2.1.2
Parent bin: Chromatin organisation > histone chaperone activities > CAF1 histone chaperone complex
